Pyridoxal 5'-phosphate biosynthesis in Aeromicrobium fastidiosum

Class: Cofactor biosynthesis. Proteins placed by automatic annotation (unreviewed entries).

Member: pyridoxal 5'-phosphate synthase (glutamine hydrolyzing) (EC 4.3.3.6). Genes: pdxS (ESP62_011900, A0A641AKC6)
  aldehydo-D-ribose 5-phosphate + D-glyceraldehyde 3-phosphate + L-glutamine = pyridoxal 5'-phosphate + L-glutamate + phosphate + 3 H2O + H(+) [RHEA:31507]
Member: pyridoxal 5'-phosphate synthase (glutamine hydrolyzing) (EC 4.3.3.6); glutaminase (EC 3.5.1.2). Genes: pdxT (ESP62_011905, A0A641AMV1)
  aldehydo-D-ribose 5-phosphate + D-glyceraldehyde 3-phosphate + L-glutamine = pyridoxal 5'-phosphate + L-glutamate + phosphate + 3 H2O + H(+) [RHEA:31507]
  L-glutamine + H2O = L-glutamate + NH4(+) [RHEA:15889]
